A KEGG organism pathway
Organism: Flavobacterium indicum (Prokaryotes > Bacteria > Bacteroidota > Flavobacterium)
The steps and any description are KEGG's general ones. This genome's genes are matched to them by orthology.

Genes
- ppiC (KQS_06150): Probable peptidyl-prolyl cis-trans isomerase PpiC [K03767; EC 5.2.1.8]
- ppiA (KQS_09610): Probable peptidyl-prolyl cis-trans isomerase precursor PpiA [K03767; EC 5.2.1.8]

Name of this pathway: Viral life cycle - HIV-1 - Flavobacterium indicum
KEGG pathway fin03250
Class: Genetic Information Processing > Information processing in viruses
